L-tryptophan biosynthesis in Lentinus brumalis

Class: Amino-acid biosynthesis. Proteins placed by automatic annotation (unreviewed entries).

Sub-pathway: L-tryptophan from chorismate
Step 4 of 5: indole-3-glycerol-phosphate synthase (EC 4.1.1.48); phosphoribosylanthranilate isomerase (EC 5.3.1.24); anthranilate synthase (EC 4.1.3.27). Genes: OH76DRAFT_1339963 (A0A371DRX6)
  1-(2-carboxyphenylamino)-1-deoxy-D-ribulose 5-phosphate + H(+) = (1S,2R)-1-C-(indol-3-yl)glycerol 3-phosphate + CO2 + H2O [RHEA:23476]
  N-(5-phospho-beta-D-ribosyl)anthranilate = 1-(2-carboxyphenylamino)-1-deoxy-D-ribulose 5-phosphate [RHEA:21540]
  chorismate + L-glutamine = anthranilate + pyruvate + L-glutamate + H(+) [RHEA:21732]
Step 4 of 5: indole-3-glycerol-phosphate synthase (EC 4.1.1.48); anthranilate synthase (EC 4.1.3.27). Genes: OH76DRAFT_51104 (A0A371DY96)
  1-(2-carboxyphenylamino)-1-deoxy-D-ribulose 5-phosphate + H(+) = (1S,2R)-1-C-(indol-3-yl)glycerol 3-phosphate + CO2 + H2O [RHEA:23476]
  chorismate + L-glutamine = anthranilate + pyruvate + L-glutamate + H(+) [RHEA:21732]
Step 5 of 5: tryptophan synthase (EC 4.2.1.20). Genes: OH76DRAFT_1349708 (A0A371DBX5)
  (1S,2R)-1-C-(indol-3-yl)glycerol 3-phosphate + L-serine = D-glyceraldehyde 3-phosphate + L-tryptophan + H2O [RHEA:10532]

Not placed at a step:
Other members. Genes: OH76DRAFT_1404914 (A0A371D741)
